One subsystem of 9597 (GEMsforTrophicLevels), a genome-scale metabolic model of Pan paniscus: 59 reactions and 20 genes.

1. HMR_7335, EC 2.4.99.6
   CMP-N-acetylneuraminate + l2fn2m2masn => CMP + H+ + keratan sulfate I biosynthesis, precursor 1  (Golgi apparatus)
   Genes: ST3GAL4 or ST3GAL3

2. HMR_7336
   keratan sulfate I biosynthesis, precursor 1 + UDP-N-acetylglucosamine => H+ + keratan sulfate I biosynthesis, precursor 2 + UDP  (Golgi apparatus)
   Genes: B3GNT2 or B3GNT8 or B3GNT7 or QTGAL or B3GNT4 or B4GAT1 or B3GNT3

3. HMR_7337
   keratan sulfate I biosynthesis, precursor 2 + UDP-galactose => H+ + keratan sulfate I biosynthesis, precursor 3 + UDP  (Golgi apparatus)
   Genes: B4GALT5 or B4GALT3 or B4GALT1 or B4GALT2

4. HMR_7338
   keratan sulfate I biosynthesis, precursor 3 + UDP-N-acetylglucosamine => H+ + keratan sulfate I biosynthesis, precursor 4 + UDP  (Golgi apparatus)
   Genes: B3GNT2 or B3GNT8 or B3GNT7 or QTGAL or B3GNT4 or B4GAT1 or B3GNT3

5. HMR_7339, EC 2.8.2.-
   keratan sulfate I biosynthesis, precursor 4 + PAPS => H+ + keratan sulfate I biosynthesis, precursor 5 + PAP  (Golgi apparatus)
   Genes: CHST6 or CHST5 or CHST4

6. HMR_7340
   keratan sulfate I biosynthesis, precursor 5 + UDP-galactose => H+ + keratan sulfate I biosynthesis, precursor 6 + UDP  (Golgi apparatus)
   Genes: B4GALT5 or B4GALT3 or B4GALT1 or B4GALT2

7. HMR_7341
   keratan sulfate I biosynthesis, precursor 6 + UDP-N-acetylglucosamine => H+ + keratan sulfate I biosynthesis, precursor 7 + UDP  (Golgi apparatus)
   Genes: B3GNT2 or B3GNT8 or B3GNT7 or QTGAL or B3GNT4 or B4GAT1 or B3GNT3

8. HMR_7342, EC 2.8.2.-
   keratan sulfate I biosynthesis, precursor 7 + PAPS => H+ + keratan sulfate I biosynthesis, precursor 8 + PAP  (Golgi apparatus)
   Genes: CHST6 or CHST5 or CHST4

9. HMR_7343
   keratan sulfate I biosynthesis, precursor 8 + UDP-galactose => H+ + keratan sulfate I biosynthesis, precursor 9 + UDP  (Golgi apparatus)
   Genes: B4GALT5 or B4GALT3 or B4GALT1 or B4GALT2

10. HMR_7344
   keratan sulfate I biosynthesis, precursor 9 + UDP-N-acetylglucosamine => H+ + keratan sulfate I biosynthesis, precursor 10 + UDP  (Golgi apparatus)
   Genes: B3GNT2 or B3GNT8 or B3GNT7 or QTGAL or B3GNT4 or B4GAT1 or B3GNT3

11. HMR_7345, EC 2.8.2.-
   keratan sulfate I biosynthesis, precursor 10 + PAPS => H+ + keratan sulfate I biosynthesis, precursor 11 + PAP  (Golgi apparatus)
   Genes: CHST6 or CHST5 or CHST4

12. HMR_7346
   keratan sulfate I biosynthesis, precursor 11 + UDP-galactose => H+ + keratan sulfate I biosynthesis, precursor 12 + UDP  (Golgi apparatus)
   Genes: B4GALT5 or B4GALT3 or B4GALT1 or B4GALT2

13. HMR_7347
   keratan sulfate I biosynthesis, precursor 12 + UDP-N-acetylglucosamine => H+ + keratan sulfate I biosynthesis, precursor 13 + UDP  (Golgi apparatus)
   Genes: B3GNT2 or B3GNT8 or B3GNT7 or QTGAL or B3GNT4 or B4GAT1 or B3GNT3

14. HMR_7348, EC 2.8.2.-
   keratan sulfate I biosynthesis, precursor 13 + PAPS => H+ + keratan sulfate I biosynthesis, precursor 14 + PAP  (Golgi apparatus)
   Genes: CHST6 or CHST5 or CHST4

15. HMR_7349
   keratan sulfate I biosynthesis, precursor 14 + UDP-galactose => H+ + keratan sulfate I biosynthesis, precursor 15 + UDP  (Golgi apparatus)
   Genes: B4GALT5 or B4GALT3 or B4GALT1 or B4GALT2

16. HMR_7350
   keratan sulfate I biosynthesis, precursor 15 + UDP-N-acetylglucosamine => H+ + keratan sulfate I biosynthesis, precursor 16 + UDP  (Golgi apparatus)
   Genes: B3GNT2 or B3GNT8 or B3GNT7 or QTGAL or B3GNT4 or B4GAT1 or B3GNT3

17. HMR_7351, EC 2.8.2.-
   keratan sulfate I biosynthesis, precursor 16 + PAPS => H+ + keratan sulfate I biosynthesis, precursor 17 + PAP  (Golgi apparatus)
   Genes: CHST6 or CHST5 or CHST4

18. HMR_7352
   keratan sulfate I biosynthesis, precursor 17 + UDP-galactose => H+ + keratan sulfate I biosynthesis, precursor 18 + UDP  (Golgi apparatus)
   Genes: B4GALT5 or B4GALT3 or B4GALT1 or B4GALT2

19. HMR_7353
   keratan sulfate I biosynthesis, precursor 18 + UDP-N-acetylglucosamine => H+ + keratan sulfate I biosynthesis, precursor 19 + UDP  (Golgi apparatus)
   Genes: B3GNT2 or B3GNT8 or B3GNT7 or QTGAL or B3GNT4 or B4GAT1 or B3GNT3

20. HMR_7354, EC 2.8.2.-
   keratan sulfate I biosynthesis, precursor 19 + PAPS => H+ + keratan sulfate I biosynthesis, precursor 20 + PAP  (Golgi apparatus)
   Genes: CHST6 or CHST5 or CHST4

21. HMR_7355
   keratan sulfate I biosynthesis, precursor 20 + UDP-galactose => H+ + keratan sulfate I biosynthesis, precursor 21 + UDP  (Golgi apparatus)
   Genes: B4GALT5 or B4GALT3 or B4GALT1 or B4GALT2

22. HMR_7356
   keratan sulfate I biosynthesis, precursor 21 + UDP-N-acetylglucosamine => H+ + keratan sulfate I biosynthesis, precursor 22 + UDP  (Golgi apparatus)
   Genes: B3GNT2 or B3GNT8 or B3GNT7 or QTGAL or B3GNT4 or B4GAT1 or B3GNT3

23. HMR_7357, EC 2.8.2.-
   keratan sulfate I biosynthesis, precursor 22 + PAPS => H+ + keratan sulfate I biosynthesis, precursor 23 + PAP  (Golgi apparatus)
   Genes: CHST6 or CHST5 or CHST4

24. HMR_7358
   keratan sulfate I biosynthesis, precursor 23 + UDP-galactose => H+ + keratan sulfate I biosynthesis, precursor 24 + UDP  (Golgi apparatus)
   Genes: B4GALT5 or B4GALT3 or B4GALT1 or B4GALT2

25. HMR_7359
   keratan sulfate I biosynthesis, precursor 24 + UDP-N-acetylglucosamine => H+ + keratan sulfate I biosynthesis, precursor 25 + UDP  (Golgi apparatus)
   Genes: B3GNT2 or B3GNT8 or B3GNT7 or QTGAL or B3GNT4 or B4GAT1 or B3GNT3

26. HMR_7360, EC 2.8.2.-
   keratan sulfate I biosynthesis, precursor 25 + PAPS => H+ + keratan sulfate I biosynthesis, precursor 26 + PAP  (Golgi apparatus)
   Genes: CHST6 or CHST5 or CHST4

27. HMR_7361
   keratan sulfate I biosynthesis, precursor 26 + UDP-galactose => H+ + keratan sulfate I biosynthesis, precursor 27 + UDP  (Golgi apparatus)
   Genes: B4GALT5 or B4GALT3 or B4GALT1 or B4GALT2

28. HMR_7362
   keratan sulfate I biosynthesis, precursor 27 + UDP-N-acetylglucosamine => H+ + keratan sulfate I biosynthesis, precursor 28 + UDP  (Golgi apparatus)
   Genes: B3GNT2 or B3GNT8 or B3GNT7 or QTGAL or B3GNT4 or B4GAT1 or B3GNT3

29. HMR_7363, EC 2.8.2.-
   keratan sulfate I biosynthesis, precursor 28 + PAPS => H+ + keratan sulfate I biosynthesis, precursor 29 + PAP  (Golgi apparatus)
   Genes: CHST6 or CHST5 or CHST4

30. HMR_7364
   keratan sulfate I biosynthesis, precursor 29 + UDP-galactose => H+ + keratan sulfate I biosynthesis, precursor 30 + UDP  (Golgi apparatus)
   Genes: B4GALT5 or B4GALT3 or B4GALT1 or B4GALT2

31. HMR_7365
   keratan sulfate I biosynthesis, precursor 30 + UDP-N-acetylglucosamine => H+ + keratan sulfate I biosynthesis, precursor 31 + UDP  (Golgi apparatus)
   Genes: B3GNT2 or B3GNT8 or B3GNT7 or QTGAL or B3GNT4 or B4GAT1 or B3GNT3

32. HMR_7366, EC 2.8.2.-
   keratan sulfate I biosynthesis, precursor 31 + PAPS => H+ + keratan sulfate I biosynthesis, precursor 32 + PAP  (Golgi apparatus)
   Genes: CHST6 or CHST5 or CHST4

33. HMR_7367
   keratan sulfate I biosynthesis, precursor 32 + UDP-galactose => H+ + keratan sulfate I biosynthesis, precursor 33 + UDP  (Golgi apparatus)
   Genes: B4GALT5 or B4GALT3 or B4GALT1 or B4GALT2

34. HMR_7368
   keratan sulfate I biosynthesis, precursor 33 + UDP-N-acetylglucosamine => H+ + keratan sulfate I biosynthesis, precursor 34 + UDP  (Golgi apparatus)
   Genes: B3GNT2 or B3GNT8 or B3GNT7 or QTGAL or B3GNT4 or B4GAT1 or B3GNT3

35. HMR_7369, EC 2.8.2.-
   keratan sulfate I biosynthesis, precursor 34 + PAPS => H+ + keratan sulfate I biosynthesis, precursor 35 + PAP  (Golgi apparatus)
   Genes: CHST6 or CHST5 or CHST4

36. HMR_7370
   keratan sulfate I biosynthesis, precursor 35 + UDP-galactose => H+ + keratan sulfate I biosynthesis, precursor 36 + UDP  (Golgi apparatus)
   Genes: B4GALT5 or B4GALT3 or B4GALT1 or B4GALT2

37. HMR_7371, EC 2.8.2.17, 2.8.2.21
   keratan sulfate I biosynthesis, precursor 36 + PAPS => H+ + keratan sulfate I + PAP  (Golgi apparatus)
   Genes: CHST3 or CHST7

38. HMR_7442, EC 2.4.99.4
   CMP-N-acetylneuraminate + core 2 => CMP + H+ + keratan sulfate II biosynthesis, precursor 1  (Golgi apparatus)
   Genes: ST3GAL4 or ST3GAL1 or ST3GAL2

39. HMR_7443
   keratan sulfate II biosynthesis, precursor 1 + UDP-galactose => H+ + keratan sulfate II biosynthesis, precursor 2 + UDP  (Golgi apparatus)
   Genes: B4GALT5 or B4GALT3 or B4GALT1 or B4GALT2

40. HMR_7444
   keratan sulfate II biosynthesis, precursor 2 + UDP-N-acetylglucosamine => H+ + keratan sulfate II biosynthesis, precursor 3 + UDP  (Golgi apparatus)
   Genes: B3GNT2 or B3GNT8 or B3GNT7 or QTGAL or B3GNT4 or B4GAT1 or B3GNT3

41. HMR_7445
   keratan sulfate II biosynthesis, precursor 3 + UDP-galactose => H+ + keratan sulfate II biosynthesis, precursor 4 + UDP  (Golgi apparatus)
   Genes: B4GALT5 or B4GALT3 or B4GALT1 or B4GALT2

42. HMR_7446
   keratan sulfate II biosynthesis, precursor 4 + UDP-N-acetylglucosamine => H+ + keratan sulfate II biosynthesis, precursor 5 + UDP  (Golgi apparatus)
   Genes: B3GNT2 or B3GNT8 or B3GNT7 or QTGAL or B3GNT4 or B4GAT1 or B3GNT3

43. HMR_7447, EC 2.8.2.-
   keratan sulfate II biosynthesis, precursor 5 + PAPS => H+ + keratan sulfate II biosynthesis, precursor 6 + PAP  (Golgi apparatus)
   Genes: CHST6 or CHST5 or CHST4

44. HMR_7448
   keratan sulfate II biosynthesis, precursor 6 + UDP-galactose => H+ + keratan sulfate II biosynthesis, precursor 7 + UDP  (Golgi apparatus)
   Genes: B4GALT5 or B4GALT3 or B4GALT1 or B4GALT2

45. HMR_7449
   keratan sulfate II biosynthesis, precursor 7 + UDP-N-acetylglucosamine => H+ + keratan sulfate II biosynthesis, precursor 8 + UDP  (Golgi apparatus)
   Genes: B3GNT2 or B3GNT8 or B3GNT7 or QTGAL or B3GNT4 or B4GAT1 or B3GNT3

46. HMR_7450, EC 2.8.2.-
   keratan sulfate II biosynthesis, precursor 8 + PAPS => H+ + keratan sulfate II biosynthesis, precursor 9 + PAP  (Golgi apparatus)
   Genes: CHST6 or CHST5 or CHST4

47. HMR_7451
   keratan sulfate II biosynthesis, precursor 9 + UDP-galactose => H+ + keratan sulfate II biosynthesis, precursor 10 + UDP  (Golgi apparatus)
   Genes: B4GALT5 or B4GALT3 or B4GALT1 or B4GALT2

48. HMR_7452, EC 2.8.2.17, 2.8.2.21
   keratan sulfate II biosynthesis, precursor 10 + PAPS => H+ + keratan sulfate II (core 2-linked) + PAP  (Golgi apparatus)
   Genes: CHST3 or CHST7

49. HMR_7471
   core 4 + 2 UDP-galactose => 2 H+ + keratan sulfate II (core 4-linked), biosynthesis, precursor 1 + 2 UDP  (Golgi apparatus)
   Genes: B4GALT5 or B4GALT3 or B4GALT1 or B4GALT2

50. HMR_7472, EC 2.4.99.4
   CMP-N-acetylneuraminate + keratan sulfate II (core 4-linked), biosynthesis, precursor 1 => CMP + H+ + keratan sulfate II (core 4-linked), biosynthesis, precursor 2  (Golgi apparatus)
   Genes: ST3GAL4 or ST3GAL1 or ST3GAL2

51. HMR_7473
   keratan sulfate II (core 4-linked), biosynthesis, precursor 2 + UDP-N-acetylglucosamine => H+ + keratan sulfate II (core 4-linked), biosynthesis, precursor 3 + UDP  (Golgi apparatus)
   Genes: B3GNT2 or B3GNT8 or B3GNT7 or QTGAL or B3GNT4 or B4GAT1 or B3GNT3

52. HMR_7474
   keratan sulfate II (core 4-linked), biosynthesis, precursor 3 + UDP-galactose => H+ + keratan sulfate II (core 4-linked), biosynthesis, precursor 4 + UDP  (Golgi apparatus)
   Genes: B4GALT5 or B4GALT3 or B4GALT1 or B4GALT2

53. HMR_7475
   keratan sulfate II (core 4-linked), biosynthesis, precursor 4 + UDP-N-acetylglucosamine => H+ + keratan sulfate II (core 4-linked), biosynthesis, precursor 5 + UDP  (Golgi apparatus)
   Genes: B3GNT2 or B3GNT8 or B3GNT7 or QTGAL or B3GNT4 or B4GAT1 or B3GNT3

54. HMR_7476, EC 2.8.2.-
   keratan sulfate II (core 4-linked), biosynthesis, precursor 5 + PAPS => H+ + keratan sulfate II (core 4-linked), biosynthesis, precursor 6 + PAP  (Golgi apparatus)
   Genes: CHST6 or CHST5 or CHST4

55. HMR_7477
   keratan sulfate II (core 4-linked), biosynthesis, precursor 6 + UDP-galactose => H+ + keratan sulfate II (core 4-linked), biosynthesis, precursor 7 + UDP  (Golgi apparatus)
   Genes: B4GALT5 or B4GALT3 or B4GALT1 or B4GALT2

56. HMR_7478
   keratan sulfate II (core 4-linked), biosynthesis, precursor 7 + UDP-N-acetylglucosamine => H+ + keratan sulfate II (core 4-linked), biosynthesis, precursor 8 + UDP  (Golgi apparatus)
   Genes: B3GNT2 or B3GNT8 or B3GNT7 or QTGAL or B3GNT4 or B4GAT1 or B3GNT3

57. HMR_7479, EC 2.8.2.-
   keratan sulfate II (core 4-linked), biosynthesis, precursor 8 + PAPS => H+ + keratan sulfate II (core 4-linked), biosynthesis, precursor 9 + PAP  (Golgi apparatus)
   Genes: CHST6 or CHST5 or CHST4

58. HMR_7480
   keratan sulfate II (core 4-linked), biosynthesis, precursor 9 + UDP-galactose => H+ + keratan sulfate II (core 4-linked), biosynthesis, precursor 10 + UDP  (Golgi apparatus)
   Genes: B4GALT5 or B4GALT3 or B4GALT1 or B4GALT2

59. HMR_7481, EC 2.8.2.17, 2.8.2.21
   keratan sulfate II (core 4-linked), biosynthesis, precursor 10 + PAPS => H+ + keratan sulfate II (core 4-linked) + PAP  (Golgi apparatus)
   Genes: CHST3 or CHST7

Subsystem: Keratan sulfate biosynthesis